Methane metabolism in Bacteroides ndongoniae (metagenomic species pangenome msp_0217)
Subsystem of Gut microbiome atlas model msp_0217, a genome-scale metabolic model of Bacteroides ndongoniae (metagenomic species pangenome msp_0217). It holds 5 reactions.
The model file names no subsystems; reactions are grouped by the subsystem or pathway that their identifiers have in BiGG, VMH, KEGG or MetaCyc, so a group may be only a fragment of its pathway.

- H2O + S-Formylglutathione => GSH + Formate + H+ in the cytosol. S-Formylglutathione hydrolase (EC 3.1.2.12), no gene assigned.
- H2O + Formylmethanofuran <=> Formate + Methanofuran in the cytosol. rxn07849 (EC 1.2.99.5), no gene assigned.
- ATP + D-fructose-6-phosphate => ADP + D-fructose-1,6-bisphosphate in the cytosol. ATP:D-fructose-6-phosphate 1-phosphotransferase (EC 2.7.1.11), no gene assigned.
- H2O + D-fructose-1,6-bisphosphate => Phosphate + H+ + D-fructose-6-phosphate in the cytosol. D-Fructose-1,6-bisphosphate 1-phosphohydrolase (EC 3.1.3.11), no gene assigned.
- D-fructose-1,6-bisphosphate <=> Glycerone-phosphate + Glyceraldehyde3-phosphate in the cytosol. D-Fructose-1,6-bisphosphate D-glyceraldehyde-3-phosphate-lyase (EC 4.1.2.13), no gene assigned.